Plant polysaccharide degradation in Blautia luti ERR2221098
Subsystem of AGORA2 Blautia luti ERR2221098, a genome-scale metabolic model of Blautia luti ERR2221098, version 2.01. It holds 6 reactions and 11 genes.

1. arabinotriose arabinosidase, EC 3.2.1.55
   Arabinotriose + 2 Water => 3 L-arabinose  (extracellular space)
   Genes: ERR2221098.contigs.RAST.CDS.3525 or ERR2221098.contigs.RAST.CDS.3514

2. a-galactosidase (stachyose), EC 3.2.1.22
   Water + Stachyose <=> D-Galactose + Raffinose  (cytosol)
   Genes: ERR2221098.contigs.RAST.CDS.3225 or ERR2221098.contigs.RAST.CDS.3219

3. Raffinose galactohydrolase, EC 3.2.1.22
   Water + Raffinose => D-Galactose + Sucrose  (cytosol)
   Genes: ERR2221098.contigs.RAST.CDS.3219 or ERR2221098.contigs.RAST.CDS.3225

4. sucrose hydrolyzing enzyme, EC 3.2.1.26
   Water + Sucrose => D-Fructose + D-glucose  (cytosol)
   Genes: ERR2221098.contigs.RAST.CDS.2074 or ERR2221098.contigs.RAST.CDS.1392 or ERR2221098.contigs.RAST.CDS.2073

5. raffinose hydrolyzing enzyme, EC 3.2.1.26
   Water + Raffinose => D-Fructose + Melibiose  (cytosol)
   Genes: ERR2221098.contigs.RAST.CDS.3871 or ERR2221098.contigs.RAST.CDS.3708 or ERR2221098.contigs.RAST.CDS.3994 or ERR2221098.contigs.RAST.CDS.3482

6. a-galactosidase (melibiose), EC 3.2.1.22
   Water + Melibiose => D-Galactose + D-glucose  (cytosol)
   Genes: ERR2221098.contigs.RAST.CDS.3219 or ERR2221098.contigs.RAST.CDS.3225

Genes: ERR2221098.contigs.RAST.CDS.3525, ERR2221098.contigs.RAST.CDS.3514, ERR2221098.contigs.RAST.CDS.3219, ERR2221098.contigs.RAST.CDS.3225, ERR2221098.contigs.RAST.CDS.3871, ERR2221098.contigs.RAST.CDS.3708, ERR2221098.contigs.RAST.CDS.3994, ERR2221098.contigs.RAST.CDS.3482, ERR2221098.contigs.RAST.CDS.2074, ERR2221098.contigs.RAST.CDS.1392, ERR2221098.contigs.RAST.CDS.2073